A KEGG organism pathway
Organism: Falco peregrinus (peregrine falcon) (Eukaryotes > Animals > Birds > Falconiformes)
Projected from a reference pathway through KEGG orthologs, so not all of it need apply to this organism.

Reaction sequence 1:
1. Lactosylceramide => GM3. CMP-N-acetylneuraminate + Lactosylceramide <=> CMP + GM3 (R05937, EC 2.4.3.9). Catalysed by lactosylceramide alpha-2,3-sialyltransferase (sialyltransferase 9): ST3GAL5 (101917839).
2. GM3 => GD3. CMP-N-acetylneuraminate + GM3 <=> CMP + GD3 (R05940, EC 2.4.3.8). Catalysed by alpha-N-acetylneuraminate alpha-2,8-sialyltransferase (sialyltransferase 8A): ST8SIA1 (101922614).
3. GD3 => GT3. CMP-N-acetylneuraminate + GD3 <=> CMP + GT3 (R05947, EC 2.4.3.8). Catalysed by alpha-N-acetyl-neuraminate alpha-2,8-sialyltransferase (sialyltransferase 8E): ST8SIA5 (101917847); alpha-N-acetylneuraminate alpha-2,8-sialyltransferase (sialyltransferase 8A): ST8SIA1.

Further reactions:
  Asialo-GM1 => GM1b. CMP-N-acetylneuraminate + Asialo-GM1 <=> CMP + GM1b (R05957, EC 2.4.3.2). Catalysed by beta-galactoside alpha-2,3-sialyltransferase (sialyltransferase 4A): ST3GAL1 (101915219); beta-galactoside alpha-2,3-sialyltransferase (sialyltransferase 4B): ST3GAL2 (101916975).
  GM1b => GD1c. CMP-N-acetylneuraminate + GM1b <=> CMP + GD1c (R05958). Catalysed by alpha-N-acetyl-neuraminate alpha-2,8-sialyltransferase (sialyltransferase 8E): ST8SIA5.
  GM1b => GD1a. CMP-N-acetylneuraminate + GM1b <=> CMP + GD1a (R05959, EC 2.4.3.7). Catalysed by N-acetylgalactosaminide alpha-2,6-sialyltransferase (sialyltransferase 7C): ST6GALNAC3 (101917057); N-acetylgalactosaminide alpha-2,6-sialyltransferase (sialyltransferase 7D): ST6GALNAC4 (101923804); N-acetylgalactosaminide alpha-2,6-sialyltransferase (sialyltransferase 7E): ST6GALNAC5 (101919150); N-acetylgalactosaminide alpha-2,6-sialyltransferase (sialyltransferase 7F): ST6GALNAC6 (101919010).
  GM1 => GD1a. CMP-N-acetylneuraminate + GM1 <=> CMP + GD1a (R05942, EC 2.4.3.2). Catalysed by beta-galactoside alpha-2,3-sialyltransferase (sialyltransferase 4A): ST3GAL1; beta-galactoside alpha-2,3-sialyltransferase (sialyltransferase 4B): ST3GAL2.
  GD1a => GT1a. CMP-N-acetylneuraminate + GD1a <=> CMP + GT1a (R05943, EC 2.4.3.-). Catalysed by alpha-N-acetyl-neuraminate alpha-2,8-sialyltransferase (sialyltransferase 8E): ST8SIA5.
  GD1a => GT1aalpha. CMP-N-acetylneuraminate + GD1a <=> CMP + GT1aalpha (R05945). Catalysed by N-acetylgalactosaminide alpha-2,6-sialyltransferase (sialyltransferase 7F): ST6GALNAC6.
  GM1 => GM2. GM1 + H2O <=> GM2 + D-Galactose (R06010, EC 3.2.1.23). Catalysed by beta-galactosidase: GLB1 (101919160).
  GM2 => GM3. GM2 + H2O <=> GM3 + N-Acetyl-D-galactosamine (R06004, EC 3.2.1.52). Catalysed by hexosaminidase: HEXA (101912791), HEXB (101917610).
  GD1b => GT1b. CMP-N-acetylneuraminate + GD1b <=> CMP + GT1b (R05949, EC 2.4.3.2). Catalysed by beta-galactoside alpha-2,3-sialyltransferase (sialyltransferase 4A): ST3GAL1; beta-galactoside alpha-2,3-sialyltransferase (sialyltransferase 4B): ST3GAL2.
  GT1b => GQ1b. CMP-N-acetylneuraminate + GT1b <=> CMP + GQ1b (R05950, EC 2.4.99.-). Catalysed by alpha-N-acetyl-neuraminate alpha-2,8-sialyltransferase (sialyltransferase 8E): ST8SIA5.
  GT1b => GQ1balpha. CMP-N-acetylneuraminate + GT1b <=> CMP + GQ1balpha (R05951). Catalysed by N-acetylgalactosaminide alpha-2,6-sialyltransferase (sialyltransferase 7F): ST6GALNAC6.

Other genes on the map:
  SLC33A1 (101913576): solute carrier family 33 member 1 [K03372; EC 2.3.1.-]

Compounds on the reference map, across all species:
Lactosylceramide; GM3; GM2; GM1; GD1a; GT1a; GD3; GD2; GD1b; GT1b; GQ1b; GT3; GT2; GT1c; GQ1c; GP1c; GA2; Asialo-GM1; GM1b; GD1c; GD1a; GT1aalpha; GQ1balpha; GM2alpha; GM1alpha; GD1beta; Fucosyl-GM1; N-Acetylgalactosaminyl GM1b; N-Acetylgalactosaminyl GD1a; 9-O-Acetylated GD3; 9-O-Acetylated GT3

The pathway described above: Glycosphingolipid biosynthesis - ganglio series - Falco peregrinus (peregrine falcon)
KEGG pathway fpg00604
Class: Metabolism > Glycan biosynthesis and metabolism

Modules complete in this genome:
  Glycosphingolipid biosynthesis, ganglio series, LacCer => GT3 (M00069)

Related pathways:
  Sphingolipid metabolism
